One subsystem of AGORA2 Clostridium sp 7 2 43FAA, a genome-scale metabolic model of Clostridium sp 7 2 43FAA, version 2.01: 3 reactions and 4 genes.

- Acetyl-CoA + Butanoyl-CoA <=> 3-Oxohexanoyl-CoA + Coenzyme A in the cytosol. acetyl-CoA C-acyltransferase (butanoyl-CoA) (r) (EC 2.3.1.16), encoded by 457396.3.peg.2878.
- acyl carrier protein + Acetyl-CoA <=> Acetyl-ACP + Coenzyme A in the cytosol. Acetyl Coenzyme A Acp Transacylase (EC 2.3.1.38), encoded by 457396.3.peg.2341 and 457396.3.peg.2346.
- acyl carrier protein + Malonyl-CoA <=> Coenzyme A + Malonyl-[acyl-carrier protein] in the cytosol. Malonyl Coenzyme A-Acp Transacylase (EC 2.3.1.85), encoded by 457396.3.peg.2343.

Genes: 457396.3.peg.2878, 457396.3.peg.2341, 457396.3.peg.2346, 457396.3.peg.2343

Subsystem: Fatty acid oxidation